One subsystem of EMBL GEMs Shewanella loihica PV 4, a genome-scale metabolic model of Shewanella loihica PV 4: 12 reactions and 14 genes.
The model file names no subsystems; reactions are grouped by the subsystem or pathway that their identifiers have in BiGG, VMH, KEGG or MetaCyc, so a group may be only a fragment of its pathway.

1. Acetate kinase, EC 2.7.2.15
   Acetate + ATP ⇌ Acetyl phosphate + ADP  (cytosol)
   Genes: WP_011866190.1

2. Phosphotransacetylase, EC 2.3.1.8
   Acetyl-CoA + Phosphate ⇌ Acetyl phosphate + Coenzyme A  (cytosol)
   Genes: WP_011866191.1

3. Acetyl-CoA synthetase, EC 6.2.1.1
   Acetate + ATP + Coenzyme A → Acetyl-CoA + AMP + Diphosphate  (cytosol)
   Genes: WP_011865332.1 or WP_011867309.1

4. Acetaldehyde dehydrogenase (acetylating), EC 1.2.1.10
   Acetaldehyde + Coenzyme A + Nicotinamide adenine dinucleotide ⇌ Acetyl-CoA + H+ + Nicotinamide adenine dinucleotide - reduced  (cytosol)
   Genes: WP_011865708.1

5. Acetaldehyde dehydrogenase
   Acetyl-CoA + 2 H+ + 2 Nicotinamide adenine dinucleotide - reduced → Coenzyme A + Ethanol + 2 Nicotinamide adenine dinucleotide  (cytosol)
   Genes: WP_011865708.1

6. Alcohol dehydrogenase (ethanol), EC 1.1.1.71
   Ethanol + Nicotinamide adenine dinucleotide ⇌ Acetaldehyde + H+ + Nicotinamide adenine dinucleotide - reduced  (cytosol)
   Genes: WP_011865339.1 or WP_011865655.1 or WP_011865708.1 or WP_011867366.1

7. Alcohol dehydrogenase  reverse rxn  acetaldehyde   ethanol, EC 1.1.1.71
   Acetaldehyde + H+ + Nicotinamide adenine dinucleotide - reduced → Ethanol + Nicotinamide adenine dinucleotide  (cytosol)
   Genes: WP_011865655.1 or WP_011867366.1

8. Aldose reductase (acetol)
   Acetol + H+ + Nicotinamide adenine dinucleotide phosphate - reduced → (S)-Propane-1,2-diol + Nicotinamide adenine dinucleotide phosphate  (cytosol)

9. D-lactate dehydrogenase, EC 1.1.1.28
   D-Lactate + Nicotinamide adenine dinucleotide ⇌ H+ + Nicotinamide adenine dinucleotide - reduced + Pyruvate  (cytosol)
   Genes: WP_011864593.1

10. Pyruvate formate lyase, EC 2.3.1.54
   Coenzyme A + Pyruvate → Acetyl-CoA + Formate  (cytosol)
   Genes: WP_011866187.1 or (WP_011866187.1 and WP_011866188.1)

11. Sodium transport out via ABC system, EC 3.6.3.15, 3.6.3.7
   ATP [cytosol] + H2O [cytosol] + Sodium [cytosol] → ADP [cytosol] + H+ [cytosol] + Phosphate [cytosol] + Sodium [extracellular space]
   Genes: WP_011867575.1 and WP_011867576.1

12. Oxaloacetate decarboxylase, EC 4.1.1.3
   H+ + Oxaloacetate → CO2 + Pyruvate  (cytosol)
   Genes: WP_011865843.1

Subsystem: Pyruvate metabolism